Organism: Muricoccus pecuniae. Proteins placed by automatic annotation (unreviewed entries).

Member: ribonucleoside-diphosphate reductase (EC 1.17.4.1). Genes: FHS87_001755 (A0A840YGU1), FHS87_001756 (A0A840YI70)
  a 2'-deoxyribonucleoside 5'-diphosphate + [thioredoxin]-disulfide + H2O = a ribonucleoside 5'-diphosphate + [thioredoxin]-dithiol [RHEA:23252]

Pathway: DNA replication (genetic information processing) in Muricoccus pecuniae.
